RNA processing > pre-mRNA splicing > U12-type-intron-specific minor spliceosome > splicing factor (RGH3)
Asparagus officinalis, MapMan bin assignment (PLAZA 5.0)

Identifier: 16.2.4.3
Parent bin: RNA processing > pre-mRNA splicing > U12-type-intron-specific minor spliceosome

Genes assigned to this bin (1):
- evm.TU.AsparagusV1_02.587.V1.1
